Pyrimidine synthesis in Clostridioides mangenotii LM2
Subsystem of AGORA2 Clostridioides mangenotii LM2, a genome-scale metabolic model of Clostridioides mangenotii LM2, version 2.01. It holds 12 reactions and 15 genes.

1. Carbamoyl-Phosphate Synthase (Glutamine-Hydrolysing) (CBPS), EC 6.3.5.5
   2 ATP + L-glutamine + Water + Bicarbonate => 2 ADP + Carbamoyl phosphate + L-glutamate + 2 proton + hydrogenphosphate  (cytosol)
   Genes: P160_RS0114555 and P160_RS0114550

2. aspartate carbamoyltransferase (ASPCT), EC 2.1.3.2
   L-aspartate + Carbamoyl phosphate => N-Carbamoyl-L-aspartate + proton + hydrogenphosphate  (cytosol)
   Genes: P160_RS0113760

3. Dihydroorotase (DHORTS), EC 3.5.2.3
   (S)-dihydroorotate + Water <=> N-Carbamoyl-L-aspartate + proton  (cytosol)
   Genes: P160_RS0106865

4. dihydoorotic acid dehydrogenase (quinone8) (DHORD2), EC 1.3.5.2
   (S)-dihydroorotate + Ubiquinone-8 => Orotate + Ubiquinol-8  (cytosol)
   Genes: P160_RS0113750 and P160_RS0113755

5. Orotidine-5-phosphate pyrophosphate phosphoribosyltransferase (OROTPT), EC 2.4.2.10
   Orotate + 5-Phospho-alpha-D-ribose 1-diphosphate => Orotidine 5-phosphate + Diphosphate  (cytosol)
   Genes: P160_RS0113745

6. Orotidine-5-Phosphate Decarboxylase (OMPDC), EC 4.1.1.23
   proton + Orotidine 5-phosphate => Carbon dioxide + UMP  (cytosol)
   Genes: P160_RS0114560

7. dihydroorotic acid (menaquinone-8) (DHORD5), EC 1.3.5.2
   (S)-dihydroorotate + Menaquinone 8 => Menaquinol 8 + Orotate  (cytosol)
   Genes: P160_RS0113750 and P160_RS0113755

8. thymidine kinase GTPThymidine (TMDK2), EC 2.7.1.21
   GTP + Thymidine => dTMP + GDP + proton  (cytosol)

9. Uridine Kinase (ATP:Uridine) (URIK1), EC 2.7.1.213, 2.7.1.48
   ATP + Uridine => ADP + proton + UMP  (cytosol)
   Genes: P160_RS0112090

10. uridine kinase (GTP:Uridine) (URIK2), EC 2.7.1.48
   GTP + Uridine => GDP + proton + UMP  (cytosol)
   Genes: P160_RS0112090

11. uridine kinase (ITP:Uridine) (URIK3), EC 2.7.1.48
   ITP(3-) + Uridine => proton + IDP(3-) + UMP  (cytosol)
   Genes: P160_RS0112090

12. yUMP synthetase (YUMPS), EC 4.2.1.70
   alpha-D-Ribose 5-phosphate + uracil <=> Water + Pseudouridine 5-phosphate  (cytosol)
   Genes: (P160_RS0105775 and (P160_RS0100835 or P160_RS0108540)) or (unknown gene and P160_RS0112870 and P160_RS0107555 and unknown genes and P160_RS0104835)

Genes: P160_RS0113760, P160_RS0114555, P160_RS0114550, P160_RS0113750, P160_RS0113755, P160_RS0106865, P160_RS0114560, P160_RS0113745, P160_RS0112090, P160_RS0105775, P160_RS0100835, P160_RS0108540, P160_RS0112870, P160_RS0107555, P160_RS0104835